Selenocompound metabolism - Nitratireductor kimnyeongensis
KEGG pathway nki00450
Organism: Nitratireductor kimnyeongensis (Prokaryotes > Bacteria > Alphaproteobacteria > Nitratireductor)
The steps and any description are KEGG's general ones. This genome's genes are matched to them by orthology.
Only part of this genome's gene assignments is listed here.
Class: Metabolism > Metabolism of other amino acids

Reactions
  Selenate => Adenylyl selenate. ATP + Selenate <=> Diphosphate + Adenylyl selenate (R04929, EC 2.7.7.4). Catalysed by bifunctional enzyme CysN/CysC: cysN (KW403_14375); sulfate adenylyltransferase subunit 2: cysD (KW403_14370).
  Selenohomocysteine => L-Selenomethionine. Selenohomocysteine + 5-Methyltetrahydropteroyltri-L-glutamate <=> L-Selenomethionine + Tetrahydropteroyltri-L-glutamate (R09365, EC 2.1.1.13). Catalysed by 5-methyltetrahydrofolate--homocysteine methyltransferase: metH (KW403_11735), bmt (KW403_16440).
  L-Selenomethionine => Selenomethionyl-tRNA(Met). ATP + L-Selenomethionine + tRNA(Met) <=> AMP + Diphosphate + Selenomethionyl-tRNA(Met) (R04773, EC 6.1.1.10). Catalysed by methionyl-tRNA synthetase: metG (KW403_17490).
  Selenite => Hydrogen selenide. Hydrogen selenide + 3 NADP+ + 3 H2O <=> Selenite + 3 NADPH + 5 H+ (R03596, EC 1.8.1.9). Catalysed by thioredoxin reductase (NADPH): trxB (KW403_02460).
  Methylselenic acid => Methaneselenol. 2 NADPH + 2 H+ + Methylselenic acid <=> 2 NADP+ + 2 H2O + Methaneselenol (R09372, EC 1.8.1.9). Catalysed by thioredoxin reductase (NADPH): trxB.
